L-tryptophan biosynthesis in Phnomibacter ginsenosidimutans

Class: Amino-acid biosynthesis. Proteins placed by automatic annotation (unreviewed entries).

Sub-pathway: L-tryptophan from chorismate
Step 2 of 5: anthranilate phosphoribosyltransferase (EC 2.4.2.18). Genes: trpD (GLV81_00690, A0A6I6G2H6)
  N-(5-phospho-beta-D-ribosyl)anthranilate + diphosphate = 5-phospho-alpha-D-ribose 1-diphosphate + anthranilate [RHEA:11768]
Step 3 of 5: phosphoribosylanthranilate isomerase (EC 5.3.1.24). Genes: trpF (GLV81_00700, A0A6I6GGM8)
  N-(5-phospho-beta-D-ribosyl)anthranilate = 1-(2-carboxyphenylamino)-1-deoxy-D-ribulose 5-phosphate [RHEA:21540]
Step 4 of 5: indole-3-glycerol-phosphate synthase (EC 4.1.1.48). Genes: trpC (GLV81_00695, A0A6I6G469)
  1-(2-carboxyphenylamino)-1-deoxy-D-ribulose 5-phosphate + H(+) = (1S,2R)-1-C-(indol-3-yl)glycerol 3-phosphate + CO2 + H2O [RHEA:23476]
Step 5 of 5: tryptophan synthase (EC 4.2.1.20). Genes: trpA (GLV81_00715, A0A6I6G9U7), trpB (GLV81_15055, A0A6I6GBZ9)
  (1S,2R)-1-C-(indol-3-yl)glycerol 3-phosphate + L-serine = D-glyceraldehyde 3-phosphate + L-tryptophan + H2O [RHEA:10532]
